# TCAF1
Organism: Homo sapiens
Evidence: text mining, prediction, high-throughput screens or automatic expansion of pathway diagrams; not curated as such by hand
Identifier: Q9Y4C2
Protein name: TRPM8 channel-associated factor 1

Text-mined or predicted regulation:
- FOXO1 (Forkhead box protein O1) induces transcription of TCAF1 [TFactS, DoRothEA confidence D; PMID 12351634]
- Transcription factors without a cited paper, each regulates transcription of TCAF1: ARID3A, ETV4, HBP1, HHEX, HMGN3, MYBL2, ZHX2, ZNF740 [ReMap, DoRothEA confidence D]; CEBPA, CTCF, ETS1, FOS, FOXA1, GATA2, GATA3, PRDM14, SOX2, STAT1, TFAP2C [PAZAR, DoRothEA confidence D]; EGR1, HNF4A [ENCODE-proximal, PAZAR, DoRothEA confidence D]